Organism: Syntrophotalea acetylenivorans. Proteins placed by automatic annotation (unreviewed entries).

Member. Genes: A7E78_06315 (A0A1L3GP87)
  butanoate + acetyl-CoA = butanoyl-CoA + acetate [RHEA:30071]

Pathway: butanoate metabolism (lipid metabolism) in Syntrophotalea acetylenivorans.
